Lipid metabolism > lipid trafficking > endoplasmic reticulum-plastid lipid transfer > long-chain acyl-CoA synthetase (LACS9)
Spirodela polyrhiza, MapMan bin assignment (PLAZA 5.0)

Identifier: 5.8.2.5
Parent bin: Lipid metabolism > lipid trafficking > endoplasmic reticulum-plastid lipid transfer

Genes assigned to this bin (2):
- Spipo13G0009500
- Spipo7G0043300
